Pathway: Chlorocyclohexane and chlorobenzene degradation - Thauera chlorobenzoica
KEGG pathway tcl00361
Organism: Thauera chlorobenzoica (Prokaryotes > Bacteria > Betaproteobacteria > Thauera)
Projected from a reference pathway through KEGG orthologs, so not all of it need apply to this organism.
Class: Metabolism > Xenobiotics biodegradation and metabolism

Reactions:
* 2,5-Dichloro-carboxymethylenebut-2-en-4-olide => 2,5-Dichloro-4-oxohex-2-enedioate. 2,5-Dichloro-carboxymethylenebut-2-en-4-olide + H2O <=> 2,5-Dichloro-4-oxohex-2-enedioate (R06835, EC 3.1.1.45). Catalysed by carboxymethylenebutenolidase: Tchl_1605.
* cis-2-Chloro-4-carboxymethylenebut-2-en-1,4-olide => 2-Chloromaleylacetate. cis-2-Chloro-4-carboxymethylenebut-2-en-1,4-olide + H2O <=> 2-Chloromaleylacetate (R05511, EC 3.1.1.45). Catalysed by carboxymethylenebutenolidase: Tchl_1605.
* trans-4-Carboxymethylenebut-2-en-4-olide => 2-Maleylacetate. trans-4-Carboxymethylenebut-2-en-4-olide + H2O <=> 2-Maleylacetate (R06838, EC 3.1.1.45). Catalysed by carboxymethylenebutenolidase: Tchl_1605.
* cis-4-Carboxymethylenebut-2-en-4-olide => 2-Maleylacetate. cis-4-Carboxymethylenebut-2-en-4-olide + H2O <=> 2-Maleylacetate (R03893, EC 3.1.1.45). Catalysed by carboxymethylenebutenolidase: Tchl_1605.
* Protoanemonin => cis-Acetylacrylate. Protoanemonin + H2O <=> cis-Acetylacrylate (R05510, EC 3.1.1.45). Catalysed by carboxymethylenebutenolidase: Tchl_1605.
* 2,3,5-Trichlorodienelactone => 2,3,5-Trichloromaleylacetate. 2,3,5-Trichlorodienelactone + H2O <=> 2,3,5-Trichloromaleylacetate (R09136, EC 3.1.1.45). Catalysed by carboxymethylenebutenolidase: Tchl_1605.
